Pathway: Adherens junction - Mycteria americana (wood stork)
KEGG pathway mame04520
Organism: Mycteria americana (wood stork) (Eukaryotes > Animals > Birds > other Neoaves)
Derived from the reference map by orthology, which does not show that the pathway is active here.
Only part of this genome's gene assignments is listed here.
Class: Cellular Processes > Cellular community - eukaryotes

## Interactions and regulation (reference wiring, genes placed by orthology)
  NECTIN1/NECTIN3/NECTIN4 binds NECTIN1/NECTIN3/NECTIN4.
  NECTIN1/NECTIN3/NECTIN4 activates PARD3.
  NECTIN1/NECTIN3/NECTIN4 acts indirectly on SRC.
  SRC activates FARP2 by phosphorylation.
  SRC acts indirectly on RAC1/RAC2/RAC3.
  FARP2 activates CDC42.
  CDC42 activates WASL, WAS and IQGAP1.
  CDC42 acts indirectly on RAC1/RAC2/RAC3.
  WASL activates ACTB/ACTG1/142411564 [ACTB_G1].
  ACTB/ACTG1/142411564 [ACTB_G1] binds ACTN4/ACTN1, VCL and CTNNA2/CTNNA3/CTNNA1.
  ACTN4/ACTN1 binds LMO7 and SSX2IP.
  LMO7 binds AFDN.
  AFDN binds NECTIN1/NECTIN3/NECTIN4.
  AFDN activates ACTB/ACTG1/142411564 [ACTB_G1].
  SSX2IP binds AFDN.
  CTNNA2/CTNNA3/CTNNA1 binds ACTN4/ACTN1, VCL and CTNNB1.
  VCL binds SORBS1.
  SORBS1 binds AFDN.
  WAS activates ACTB/ACTG1/142411564 [ACTB_G1].
  IQGAP1 activates ACTB/ACTG1/142411564 [ACTB_G1].
  RAC1/RAC2/RAC3 activates IQGAP1 and the complex of WASF2 group (WASF2, WASF1, WASF3, 142415222 [WASF3]) + BAIAP2.
  The complex of WASF2 group + BAIAP2 activates ACTB/ACTG1/142411564 [ACTB_G1].
  RAC1 group (RAC1, CDC42, RAC2, RAC3) inhibits IQGAP1.
  PTPRM activates CTNNB1 by dephosphorylation.
  142414184 [CDH1] binds 142414184 [CDH1] and CTNNB1.
  RHOA activates ACTB/ACTG1/142411564 [ACTB_G1].
  PTPRB activates CTNNB1 by dephosphorylation.
  PTPRF activates CTNNB1 by dephosphorylation.
  PTPN1 activates CTNNB1 by dephosphorylation.
  TCF7/TCF7L2/LEF1 binds CTNNB1.
  IGF1R inhibits CTNNB1 by phosphorylation.
  CTNNB1 activates CTNNB1.
  142414184 [CDH1] dissociates from 142414184 [CDH1] and CTNNB1.
  IQGAP1 inhibits CTNNB1.
  SRC inhibits CTNNB1 by phosphorylation.
  YES1 activates FYN/FGR and FER/142403077 [FER] by phosphorylation.
  FER/142403077 [FER] inhibits CTNNB1 by phosphorylation.
  FYN/FGR inhibits CTNNB1 by phosphorylation.
  CTNNA2/CTNNA3/CTNNA1 dissociates from CTNNB1 and ACTB/ACTG1/142411564 [ACTB_G1].
  CTNNA2/CTNNA3/CTNNA1 binds AFDN.
  ACTB/ACTG1/142411564 [ACTB_G1] binds AFDN.
  CDH5 binds CDH5.
  CDH5 binds CTNNB1.
  CTNNB1 binds CCM2.
  CCM2 binds PDCD10 and SMURF1/SMURF2.
  SMURF1/SMURF2 inhibits RHOA by ubiquitination.
  RHOA activates ROCK1/ROCK2.
  ROCK1/ROCK2 activates MYL2 group (MYL2, MYL7, MYL9, MYL10) by phosphorylation.
  MET inhibits CTNNB1 by phosphorylation.
  EGFR/ERBB2 inhibits CTNNB1 by phosphorylation.
  EGFR/ERBB2 acts indirectly on MAPK1.
  MAPK1 acts indirectly on SNAI2/SNAI3.
  FGFR1 acts indirectly on SNAI1.
  TGFBR2/TGFBR1/142414280 [TGFBR2] acts indirectly on SNAI1 and the complex of SMAD4/142420626 [SMAD4] + SMAD3.
  142414483 [HEG] binds KRIT1.
  KRIT1 binds CCM2 and RAP1A/RAP1B.
  RAP1A/RAP1B binds RADIL.
  ARHGAP29 inhibits RHOA.
  MAP3K7 activates NLK by phosphorylation.

## Genes
  CTNNB1 (142405644): catenin beta 1 [K02105]
  TCF7 (142413440): transcription factor 7 [K02620]
  PARD3 (142405314): partitioning defective protein 3 [K04237]
  RAP1A (142419121): Ras-related protein Rap-1A [K04353]
  EGFR (142405753): epidermal growth factor receptor [K04361; EC 2.7.10.1]
  FGFR1 (142420204): fibroblast growth factor receptor 1 [K04362; EC 2.7.10.1]
  MAPK1 (142416599): mitogen-activated protein kinase 1/3 [K04371; EC 2.7.11.24]
  TGFBR2 (142405575): TGF-beta receptor type-2 [K04388; EC 2.7.11.30]
  142414280: TGF-beta receptor type-2 [K04388; EC 2.7.11.30]
  RAC1 (142416203): Ras-related C3 botulinum toxin substrate 1 [K04392]
  CDC42 (142418592): cell division control protein 42 [K04393]
  MAP3K7 (142408198): mitogen-activated protein kinase kinase kinase 7 [K04427; EC 2.7.11.25]
  NLK (142417445): nemo like kinase [K04468; EC 2.7.11.24]
  TCF7L2 (142411145): transcription factor 7-like 2 [K04491]
  LEF1 (142409335): lymphoid enhancer-binding factor 1 [K04492]
  EP300 (142409009): E1A/CREB-binding protein [K04498; EC 2.3.1.48]
  CREBBP (142416207): E1A/CREB-binding protein [K04498; EC 2.3.1.48]
  SMAD4 (142403038): mothers against decapentaplegic homolog 4 [K04501]
  142420626: mothers against decapentaplegic homolog 4 [K04501]
  RHOA (142415776): Ras homolog gene family, member A [K04513]
  ROCK1 (142406066): Rho-associated protein kinase 1 [K04514; EC 2.7.11.39]
  INSR (142420500): insulin receptor [K04527; EC 2.7.10.1]
  TGFBR1 (142405716): TGF-beta receptor type-1 [K04674; EC 2.7.11.30]
  SMURF1 (142415824): E3 ubiquitin ligase SMURF1/2 [K04678; EC 2.3.2.26]
  SMURF2 (142417771): E3 ubiquitin ligase SMURF1/2 [K04678; EC 2.3.2.26]
  ERBB2 (142419633): receptor tyrosine-protein kinase erbB-2 [K05083; EC 2.7.10.1]
  IGF1R (142411795): insulin-like growth factor 1 receptor [K05087; EC 2.7.10.1]
  MET (142405706): proto-oncogene tyrosine-protein kinase Met [K05099; EC 2.7.10.1]
  BAIAP2 (142417723): BAI1-associated protein 2 [K05627]
  142414184: cadherin 1, type 1, E-cadherin [K05689]
  CTNNA2 (142408845): catenin alpha [K05691]
  CTNNA3 (142411417): catenin alpha [K05691]
  CTNNA1 (142413687): catenin alpha [K05691]
  142411564: actin beta/gamma 1 [K05692]
  ACTB (142415907): actin beta/gamma 1 [K05692]
  ACTG1 (142417623): actin beta/gamma 1 [K05692]
  PTPRM (142406040): receptor-type tyrosine-protein phosphatase mu [K05693; EC 3.1.3.48]
  PTPRB (142406629): receptor-type tyrosine-protein phosphatase beta [K05694; EC 3.1.3.48]
  PTPRF (142412783): receptor-type tyrosine-protein phosphatase F [K05695; EC 3.1.3.48]
  PTPN1 (142416899): tyrosine-protein phosphatase non-receptor type 1 [K05696; EC 3.1.3.48]
  PTPRJ (142410207): receptor-type tyrosine-protein phosphatase eta [K05698; EC 3.1.3.48]
  ACTN4 (142403812): actinin alpha 1/4 [K05699]
  ACTN1 (142410416): actinin alpha 1/4 [K05699]
  VCL (142411336): vinculin [K05700]
  AFDN (142406938): afadin [K05702]
  FYN (142408270): tyrosine-protein kinase Fyn [K05703; EC 2.7.10.2]
  FGR (142419445): tyrosine-protein kinase Fyn [K05703; EC 2.7.10.2]
  SRC (142417090): tyrosine-protein kinase Src [K05704; EC 2.7.10.2]
  YES1 (142406062): tyrosine-protein kinase Yes [K05705; EC 2.7.10.2]
  SNAI2 (142406130): snail 2 [K05706]
  SNAI3 (142414143): snail 2 [K05706]
  SNAI1 (142416999): snail 1 [K05707]
  WAS (142404128): Wiskott-Aldrich syndrome protein [K05747]
  WASF2 (142419507): WAS protein family, member 2 [K05748]
  WASF1 (142408253): WAS protein family, member 1 [K05753]
  NECTIN1 (142418932): poliovirus receptor-related protein 1 [K06081]
  FARP2 (142412458): FERM, RhoGEF and pleckstrin domain protein 2 [K06082]
  WASF3 (142404279): WAS protein family, member 3 [K06083]
  142415222: WAS protein family, member 3 [K06083]
  LMO7 (142402597): F-box protein 20 [K06084]
  SSX2IP (142413200): synovial sarcoma, X breakpoint 2 interacting protein [K06085]
  SORBS1 (142411317): sorbin and SH3 domain containing protein 1 [K06086]
  CDH5 (142414015): cadherin 5, type 2, VE-cadherin [K06533]
  NECTIN3 (142416035): poliovirus receptor-related protein 3 [K06592]
  NECTIN4 (142420779): poliovirus receptor-related 4 [K06593]
  RAP1B (142406429): Ras-related protein Rap-1B [K07836]
  RAC2 (142409539): Ras-related C3 botulinum toxin substrate 2 [K07860]
  RAC3 (142417847): Ras-related C3 botulinum toxin substrate 3 [K07861]
  142403077: tyrosine-protein kinase Fer [K08889; EC 2.7.10.2]
  FER (142421686): tyrosine-protein kinase Fer [K08889; EC 2.7.10.2]
  MYL2 (142416475): myosin regulatory light chain 2 [K10351]
  MYL7 (142419976): myosin regulatory light chain 7 [K12754]
  MYL9 (142417010): myosin regulatory light chain 9 [K12755]
  MYL10 (142417317): myosin regulatory light chain 10 [K12756]
  IQGAP1 (142411910): Ras GTPase-activating-like protein IQGAP1 [K16848]
  ROCK2 (142408028): Rho-associated protein kinase 2 [K17388; EC 2.7.11.39]
  KRIT1 (142405412): Krev interaction trapped protein 1 [K17705]
  PDCD10 (142412133): programmed cell death protein 10 [K18269]
  ARHGAP29 (142412692): Rho GTPase-activating protein 29 [K20644]
  SMAD3 (142411847): mothers against decapentaplegic homolog 3 [K23605]
  WASL (142405527): neural Wiskott-Aldrich syndrome protein [K23612]
  142414483: protein HEG [K24472]
  CCM2 (142405193): cerebral cavernous malformations 2 [K26416]
  RADIL (142416009): Ras-associating and dilute domain-containing protein [K26418]
